Development of root hair

Organism: Eragrostis tef
Source: Plant Reactome R-ETE-9639861; GO: root hair cell development (GO:0080147)

Inferred computationally, by protein orthology, from the curated rice pathway; names of forms and residue numbers follow that pathway's proteins.

Parent pathway: Root structure development

Steps (the source gives no order):

Reaction 1: Expression of XXT1
Outputs: Et_4B_040076
Location: cell wall

Reaction 2: Expression of CSLD1
Outputs: Homologues of CSLD1
Location: plasma membrane
Where:
  Homologues of CSLD1 = any of Et_1B_011470, Et_1A_006626

Reaction 3: Expression of FH1
Outputs: Homologues of FH1
Location: plasma membrane
Where:
  Homologues of FH1 = any of Et_3A_027069, Et_3B_030010

Reaction 4: Expression of SNDP1
Outputs: Homologues of SNDP1
Location: plasma membrane
Where:
  Homologues of SNDP1 = any of Et_1B_010724, Et_1A_005833

Reaction 5: Expression of AUX1
Outputs: Homologues of AUX1
Location: plasma membrane
Where:
  Homologues of AUX1 = any of Et_3A_025478, Et_3B_029829

Reaction 6: Expression of NOX3
Outputs: Homologues of NOX3
Location: plasma membrane
Where:
  Homologues of NOX3 = any of Et_3A_025361, Et_3B_029737

Reaction 7: Expression of ABIL2
Outputs: Homologues of PP2C-like
Location: cytosol
Where:
  Homologues of PP2C-like = any of Et_9B_064768, Et_9A_062208

Reaction 8: Expression of SAPK10
Outputs: Homologues of SnRK2-like
Location: cytosol
Where:
  Homologues of SnRK2-like = any of Et_4A_033165, Et_4B_037343

Members (15): Et_1A_005833, Et_1A_006626, Et_1B_010724, Et_1B_011470, Et_3A_025361, Et_3A_025478, Et_3A_027069, Et_3B_029737, Et_3B_029829, Et_3B_030010, Et_4A_033165, Et_4B_037343, Et_4B_040076, Et_9A_062208, Et_9B_064768